Beta oxidation of unsaturated fatty acids (n-7) (peroxisomal) in Sarcophilus harrisii
Subsystem of 9305 (GEMsforTrophicLevels), a genome-scale metabolic model of Sarcophilus harrisii. It holds 8 reactions and 10 genes.

reaction | equation | compartment | EC | gene rule | PMID
HMR_3356 | (13Z)-eicosenoyl-CoA + O2 -> H2O2 + trans,cis-2,13-eicosadienoyl-CoA | peroxisome | 1.3.3.6 | LOC100926515 or ACOX1 or LOC100926778 | -
HMR_3357 | H2O + trans,cis-2,13-eicosadienoyl-CoA -> 3(S)-hydroxy-13-cis-eicosenoyl-CoA | peroxisome | 4.2.1.17 | ECI1 and HADHA and EHHADH and ECI2 | -
HMR_3358 | 3(S)-hydroxy-13-cis-eicosenoyl-CoA + NAD+ -> 3-oxo-13-cis-eicosenoyl-CoA + H+ + NADH | peroxisome | 1.1.1.35, 1.1.1.211 | HSD17B4 and ENSSHAG00000006345 and EHHADH | -
HMR_3359 | 3-oxo-13-cis-eicosenoyl-CoA + CoA -> acetyl-CoA + cis-vaccenoyl-CoA | peroxisome | 2.3.1.16 | MYO5B and ENSSHAG00000006345 | -
HMR_3360 | cis-vaccenoyl-CoA + O2 -> H2O2 + trans,cis-octadeca-2,11-dienoyl-CoA | peroxisome | 1.3.3.6 | LOC100926515 or ACOX1 or LOC100926778 | -
HMR_3361 | H2O + trans,cis-octadeca-2,11-dienoyl-CoA -> (S)-3-hydroxy-11-cis-octadecenoyl-CoA | peroxisome | 4.2.1.17 | ECI1 and HADHA and EHHADH and ECI2 | -
HMR_3362 | (S)-3-hydroxy-11-cis-octadecenoyl-CoA + NAD+ -> 3-oxo-11-cis-octadecenoyl-CoA + H+ + NADH | peroxisome | 1.1.1.35, 1.1.1.211 | HSD17B4 and ENSSHAG00000006345 and EHHADH | -
HMR_3363 | 3-oxo-11-cis-octadecenoyl-CoA + CoA -> acetyl-CoA + palmitoleoyl-CoA | peroxisome | 2.3.1.16 | MYO5B and ENSSHAG00000006345 | -

Genes: LOC100926515, ACOX1, LOC100926778, ECI1, HADHA, EHHADH, ECI2, HSD17B4, ENSSHAG00000006345, MYO5B